Organism: Neolamprologus brichardi. Proteins placed by automatic annotation (unreviewed entries).

Sub-pathway: dimethylallyl diphosphate from isopentenyl diphosphate
Step 1 of 1: isopentenyl-diphosphate Delta-isomerase (EC 5.3.3.2). Genes: ENSNBRG00000013273.1 (A0A3Q4HAI8)
  isopentenyl diphosphate = dimethylallyl diphosphate [RHEA:23284]

Pathway: dimethylallyl diphosphate biosynthesis (isoprenoid biosynthesis) in Neolamprologus brichardi.
